L-serine biosynthesis in Solibaculum mannosilyticum

Class: Amino-acid biosynthesis. Proteins placed by automatic annotation (unreviewed entries).

Sub-pathway: L-serine from 3-phospho-D-glycerate
Step 1 of 3: phosphoglycerate dehydrogenase (EC 1.1.1.95); 2-oxoglutarate reductase (EC 1.1.1.399). Genes: C12CBH8_01930 (A0A7I8D4J6)
  (2R)-3-phosphoglycerate + NAD(+) = 3-phosphooxypyruvate + NADH + H(+) [RHEA:12641]
  (R)-2-hydroxyglutarate + NAD(+) = 2-oxoglutarate + NADH + H(+) [RHEA:49612]
Step 2 of 3: phosphoserine transaminase (EC 2.6.1.52). Genes: serC (C12CBH8_01940, A0A7I8D0S6)
  O-phospho-L-serine + 2-oxoglutarate = 3-phosphooxypyruvate + L-glutamate [RHEA:14329]
  4-(phosphooxy)-L-threonine + 2-oxoglutarate = (R)-3-hydroxy-2-oxo-4-phosphooxybutanoate + L-glutamate [RHEA:16573]
